One subsystem of EMBL GEMs Deinococcus peraridilitoris DSM 19664, a genome-scale metabolic model of Deinococcus peraridilitoris DSM 19664: 76 reactions and 46 genes.
The model file names no subsystems; reactions are grouped by the subsystem or pathway that their identifiers have in BiGG, VMH, KEGG or MetaCyc, so a group may be only a fragment of its pathway.

- 1,2-Diacyl-sn-glycerol (dioctadec-11-enoyl, n-C18:1) [periplasm] → 1,2-Diacyl-sn-glycerol (dioctadec-11-enoyl, n-C18:1) [cytosol]. 1,2 diacylglycerol transport via flipping (periplasm to cytoplasm, n-C18:1), no gene assigned.
- 2-Acyl-sn-glycero-3-phosphoethanolamine (n-C18:0) [periplasm] → 2-Acyl-sn-glycero-3-phosphoethanolamine (n-C18:0) [cytosol]. 2-Acyl-sn-glycero-3-phosphoethanolamine (n-C18:0) transporter via facilitated diffusion (periplasm), no gene assigned.
- H+ [periplasm] + 3,4-Dihydroxybenzoate [periplasm] ⇌ H+ [cytosol] + 3,4-Dihydroxybenzoate [cytosol]. 3,4DHBZ1t LPAREN pp RPAREN, encoded by WP_015237117.1.
- H+ [periplasm] + 4-Hydroxybenzaldehyde [periplasm] → H+ [cytosol] + 4-Hydroxybenzaldehyde [cytosol]. 4-hydroxybenzoaldehyde transport in via proton symport  (periplasm), no gene assigned.
- H+ [periplasm] + 4-Hydroxyphenylacetate [periplasm] → H+ [cytosol] + 4-Hydroxyphenylacetate [cytosol]. 4 hydroxyphenylacetate transport in via proton symport periplasm, encoded by WP_015231370.1 or WP_015235595.1.
- Acetate [periplasm] + H+ [periplasm] ⇌ Acetate [cytosol] + H+ [cytosol]. Acetate reversible transport via proton symport (periplasm), encoded by WP_052326738.1.
- Acetate [periplasm] + Sodium [periplasm] ⇌ Acetate [cytosol] + Sodium [cytosol]. Na+/Acetate symport (periplasm), encoded by WP_052326738.1.
- Arsenite [cytosol] + ATP [cytosol] + H2O [cytosol] → ADP [cytosol] + H+ [cytosol] + Phosphate [cytosol] + Arsenite [periplasm]. Arsenite efflux via ATP hydrolysis (periplasm) (EC 3.6.3.16), encoded by WP_015237144.1.
- H+ [periplasm] + Arsenate [periplasm] ⇌ Arsenate [cytosol] + H+ [cytosol]. Arsenate reversible transport via symport (periplasm), no gene assigned.
- Butyrate (n-C4:0) [periplasm] + H+ [periplasm] ⇌ Butyrate (n-C4:0) [cytosol] + H+ [cytosol]. Butyrate transport via proton symport, reversible (periplasm), encoded by WP_052326738.1.
- Butyrate (n-C4:0) [periplasm] + Sodium [periplasm] → Butyrate (n-C4:0) [cytosol] + Sodium [cytosol]. Butyrate transport via sodium symport (periplasm), encoded by WP_052326738.1.
- H+ [periplasm] + Benzyl alcohol [periplasm] → H+ [cytosol] + Benzyl alcohol [cytosol]. Benzyl alcohol transport in via proton symport (periplasm), no gene assigned.
- ATP [cytosol] + H2O [cytosol] + Choline [periplasm] → ADP [cytosol] + Choline [cytosol] + H+ [cytosol] + Phosphate [cytosol]. Choline transport via ABC system (periplasm), encoded by (WP_015231597.1 and WP_015231598.1 and WP_015231599.1 and WP_015231600.1) or (WP_015231597.1 and WP_015231598.1 and WP_015231599.1 and WP_015236708.1).
- L-Cysteine [cytosol] → L-Cysteine [periplasm]. L-cysteine export via facilitated transport, encoded by WP_015235131.1.
- H+ [periplasm] + D Arabinose [cytosol] → H+ [cytosol] + D Arabinose [periplasm]. D-arabinose transport via proton antiport (periplasm), encoded by WP_015237514.1.
- GTP [cytosol] + H2O [cytosol] + Fe2+ [periplasm] → Fe2+ [cytosol] + GDP [cytosol] + H+ [cytosol] + Phosphate [cytosol]. Iron (II) transport via ABC system (GTP) (periplasm), encoded by WP_015234522.1.
- GTP [cytosol] + H2O [cytosol] + Fe3+ [periplasm] → Fe3+ [cytosol] + GDP [cytosol] + H+ [cytosol] + Phosphate [cytosol]. Iron (III) transport via ABC system (GTP) (periplasm), encoded by WP_015234522.1.
- ATP [cytosol] + H2O [cytosol] + Sn-Glycero-3-phosphoethanolamine [periplasm] → ADP [cytosol] + Sn-Glycero-3-phosphoethanolamine [cytosol] + H+ [cytosol] + Phosphate [cytosol]. Sn-glycerol-3-phosphoethanolamine transport via ABC system (periplasm), encoded by (WP_015234659.1 and WP_015235214.1 and WP_015236868.1 and WP_015237353.1) or (WP_015235214.1 and WP_015236867.1 and WP_015236868.1 and WP_015237353.1).
- ATP [cytosol] + H2O [cytosol] + Glycerophosphoglycerol [periplasm] → ADP [cytosol] + Glycerophosphoglycerol [cytosol] + H+ [cytosol] + Phosphate [cytosol]. Sn-glycerol-3-phosphoglycerol transport via ABC system (periplasm), encoded by (WP_015234659.1 and WP_015235214.1 and WP_015236868.1 and WP_015237353.1) or (WP_015235214.1 and WP_015236867.1 and WP_015236868.1 and WP_015237353.1).
- L-Galactonate [periplasm] + H+ [periplasm] → L-Galactonate [cytosol] + H+ [cytosol]. L-galactonate transport via proton symport (periplasm), encoded by WP_015235595.1.
- ATP [cytosol] + H2O [cytosol] + D-Glucose [periplasm] → ADP [cytosol] + D-Glucose [cytosol] + H+ [cytosol] + Phosphate [cytosol]. D-glucose transport via ABC system (periplasm) (EC 3.6.3.17), encoded by WP_015236896.1 and WP_015236897.1 and WP_015236898.1 and WP_015237353.1.
- D-Gluconate [periplasm] + H+ [periplasm] ⇌ D-Gluconate [cytosol] + H+ [cytosol]. D-gluconate transport via proton symport, reversible (periplasm), no gene assigned.
- ATP [cytosol] + H2O [cytosol] + Glycerol 2-phosphate [periplasm] → ADP [cytosol] + Glycerol 2-phosphate [cytosol] + H+ [cytosol] + Phosphate [cytosol]. Sn-Glycerol 2-phosphate transport via ABC system (periplasm), encoded by (WP_015234659.1 and WP_015235214.1 and WP_015236868.1 and WP_015237353.1) or (WP_015235214.1 and WP_015236867.1 and WP_015236868.1 and WP_015237353.1).
- ATP [cytosol] + H2O [cytosol] + Glycerol 3-phosphate [periplasm] → ADP [cytosol] + Glycerol 3-phosphate [cytosol] + H+ [cytosol] + Phosphate [cytosol]. Sn-Glycerol 3-phosphate transport via ABC system (periplasm) (EC 3.6.3.20), encoded by (WP_015234659.1 and WP_015235214.1 and WP_015236868.1 and WP_015237353.1) or (WP_015235214.1 and WP_015236867.1 and WP_015236868.1 and WP_015237353.1).
- Glycolate [periplasm] + H+ [periplasm] ⇌ Glycolate [cytosol] + H+ [cytosol]. Glycolate transport via proton symport, reversible (periplasm), encoded by WP_015234864.1.
- H2O [periplasm] ⇌ H2O [cytosol]. H2O transport via diffusion (periplasm), spontaneous (no gene).
- L-Homoserine [cytosol] + H+ [periplasm] → H+ [cytosol] + L-Homoserine [periplasm]. L-homoserineserine efflux via proton symport, encoded by WP_015234297.1.
- ATP [cytosol] + H2O [cytosol] + L-Isoleucine [periplasm] → ADP [cytosol] + H+ [cytosol] + L-Isoleucine [cytosol] + Phosphate [cytosol]. L-isoleucine transport via ABC system (periplasm), encoded by (WP_015234214.1 and WP_015234215.1 and WP_015234216.1 and WP_015234217.1 and WP_015235817.1) or (WP_015234215.1 and WP_015234216.1 and WP_015234217.1 and WP_015235068.1 and WP_083865808.1) or (WP_015234215.1 and WP_015234216.1 and WP_015234217.1 and WP_015235817.1 and WP_083865808.1) or (WP_015234217.1 and WP_015234218.1 and WP_015234767.1 and WP_015235070.1 and WP_015235820.1).
- H+ [periplasm] + L-Isoleucine [periplasm] ⇌ H+ [cytosol] + L-Isoleucine [cytosol]. L-isoleucine reversible transport via proton symport (periplasm), no gene assigned.
- Lactose [cytosol] + H+ [periplasm] → H+ [cytosol] + Lactose [periplasm]. Lactose transport via proton aniport (periplasm), encoded by WP_015236392.1.
- Potassium [cytosol] + Ammonium [periplasm] → Ammonium [cytosol] + Potassium [periplasm]. Ammonium transport out via K+ antiport (periplasm), encoded by WP_015236131.1.
- 2 H+ [periplasm] + Oxaloacetate [periplasm] → 2 H+ [cytosol] + Oxaloacetate [cytosol]. Oxaloacetate transport via proton symport 2 H  periplasm, encoded by WP_015234297.1.
- ATP [cytosol] + H2O [cytosol] + 1,2-didodecanoyl-sn-glycerol 3-phosphate [cytosol] → ADP [cytosol] + H+ [cytosol] + Phosphate [cytosol] + 1,2-didodecanoyl-sn-glycerol 3-phosphate [periplasm]. Phosphatidate transport via ABC system (n-C12:0, periplasm), encoded by WP_015234847.1 or WP_015235973.1.
- ATP [cytosol] + H2O [cytosol] + 1,2-ditetradecanoyl-sn-glycerol 3-phosphate [cytosol] → ADP [cytosol] + H+ [cytosol] + Phosphate [cytosol] + 1,2-ditetradecanoyl-sn-glycerol 3-phosphate [periplasm]. Phosphatidate transport via ABC system (n-C14:0, periplasm), encoded by WP_015234847.1 or WP_015235973.1.
- ATP [cytosol] + H2O [cytosol] + 1,2-ditetradec-7-enoyl-sn-glycerol 3-phosphate [cytosol] → ADP [cytosol] + H+ [cytosol] + Phosphate [cytosol] + 1,2-ditetradec-7-enoyl-sn-glycerol 3-phosphate [periplasm]. Phosphatidate transport via ABC system (n-C14:1, periplasm), encoded by WP_015234847.1 or WP_015235973.1.
- ATP [cytosol] + H2O [cytosol] + 1,2-dihexadecanoyl-sn-glycerol 3-phosphate [cytosol] → ADP [cytosol] + H+ [cytosol] + Phosphate [cytosol] + 1,2-dihexadecanoyl-sn-glycerol 3-phosphate [periplasm]. Phosphatidate transport via ABC system (n-C16:0, periplasm), encoded by WP_015234847.1 or WP_015235973.1.
- ATP [cytosol] + H2O [cytosol] + 1,2-dihexadec-9-enoyl-sn-glycerol 3-phosphate [cytosol] → ADP [cytosol] + H+ [cytosol] + Phosphate [cytosol] + 1,2-dihexadec-9-enoyl-sn-glycerol 3-phosphate [periplasm]. Phosphatidate transport via ABC system (n-C16:1, periplasm), encoded by WP_015234847.1 or WP_015235973.1.
- ATP [cytosol] + H2O [cytosol] + 1,2-dioctadecanoyl-sn-glycerol 3-phosphate [cytosol] → ADP [cytosol] + H+ [cytosol] + Phosphate [cytosol] + 1,2-dioctadecanoyl-sn-glycerol 3-phosphate [periplasm]. Phosphatidate transport via ABC system (n-C18:0, periplasm), encoded by WP_015234847.1 or WP_015235973.1.
- ATP [cytosol] + H2O [cytosol] + 1,2-dioctadec-11-enoyl-sn-glycerol 3-phosphate [cytosol] → ADP [cytosol] + H+ [cytosol] + Phosphate [cytosol] + 1,2-dioctadec-11-enoyl-sn-glycerol 3-phosphate [periplasm]. Phosphatidate transport via ABC system (n-C18:1, periplasm), encoded by WP_015234847.1 or WP_015235973.1.
- Sodium [periplasm] + Phenylacetic acid [periplasm] ⇌ Sodium [cytosol] + Phenylacetic acid [cytosol]. Phenylacetic acid transport via sodium symport MSF, no gene assigned.
- ATP [cytosol] + H2O [cytosol] + Phosphatidylethanolamine (didodecanoyl, n-C12:0) [cytosol] → ADP [cytosol] + H+ [cytosol] + Phosphate [cytosol] + Phosphatidylethanolamine (didodecanoyl, n-C12:0) [periplasm]. Phosphatidylethanolamine transport via ABC system (n-C12:0, periplasm), encoded by WP_015234847.1 or WP_015235973.1 or WP_015235974.1.
- ATP [cytosol] + H2O [cytosol] + Phosphatidylethanolamine (ditetradecanoyl, n-C14:0) [cytosol] → ADP [cytosol] + H+ [cytosol] + Phosphate [cytosol] + Phosphatidylethanolamine (ditetradecanoyl, n-C14:0) [periplasm]. Phosphatidylethanolamine transport via ABC system (n-C14:0, periplasm), encoded by WP_015234847.1 or WP_015235973.1.
- ATP [cytosol] + H2O [cytosol] + Phosphatidylethanolamine (ditetradec-7-enoyl, n-C14:1) [cytosol] → ADP [cytosol] + H+ [cytosol] + Phosphate [cytosol] + Phosphatidylethanolamine (ditetradec-7-enoyl, n-C14:1) [periplasm]. Phosphatidylethanolamine transport via ABC system (n-C14:1, periplasm), encoded by WP_015234847.1 or WP_015235973.1.
- ATP [cytosol] + H2O [cytosol] + Phosphatidylethanolamine (dihexadecanoyl, n-C16:0) [cytosol] → ADP [cytosol] + H+ [cytosol] + Phosphate [cytosol] + Phosphatidylethanolamine (dihexadecanoyl, n-C16:0) [periplasm]. Phosphatidylethanolamine transport via ABC system (n-C16:0, periplasm), encoded by WP_015234847.1 or WP_015235973.1 or WP_015235974.1.
- ATP [cytosol] + H2O [cytosol] + Phosphatidylethanolamine (dihexadec-9enoyl, n-C16:1) [cytosol] → ADP [cytosol] + H+ [cytosol] + Phosphate [cytosol] + Phosphatidylethanolamine (dihexadec-9enoyl, n-C16:1) [periplasm]. Phosphatidylethanolamine transport via ABC system (n-C16:1, periplasm), encoded by WP_015234847.1 or WP_015235973.1 or WP_015235974.1.
- ATP [cytosol] + H2O [cytosol] + Phosphatidylethanolamine (dioctadecanoyl, n-C18:0) [cytosol] → ADP [cytosol] + H+ [cytosol] + Phosphate [cytosol] + Phosphatidylethanolamine (dioctadecanoyl, n-C18:0) [periplasm]. Phosphatidylethanolamine transport via ABC system (n-C18:0, periplasm), encoded by WP_015234847.1 or WP_015235973.1 or WP_015235974.1.
- ATP [cytosol] + H2O [cytosol] + Phosphatidylethanolamine (dioctadec-11-enoyl, n-C18:1) [cytosol] → ADP [cytosol] + H+ [cytosol] + Phosphate [cytosol] + Phosphatidylethanolamine (dioctadec-11-enoyl, n-C18:1) [periplasm]. Phosphatidylethanolamine transport via ABC system (n-C18:1, periplasm), encoded by WP_015234847.1 or WP_015235973.1 or WP_015235974.1.
- ATP [cytosol] + H2O [cytosol] + Phosphatidylglycerol (didodecanoyl, n-C12:0) [cytosol] → ADP [cytosol] + H+ [cytosol] + Phosphate [cytosol] + Phosphatidylglycerol (didodecanoyl, n-C12:0) [periplasm]. Phosphatidylglycerol transport via ABC system (n-C12:0, periplasm), encoded by WP_015234847.1 or WP_015235973.1.
- ATP [cytosol] + H2O [cytosol] + Phosphatidylglycerol (ditetradecanoyl, n-C14:0) [cytosol] → ADP [cytosol] + H+ [cytosol] + Phosphate [cytosol] + Phosphatidylglycerol (ditetradecanoyl, n-C14:0) [periplasm]. Phosphatidylglycerol transport via ABC system (n-C14:0, periplasm), encoded by WP_015234847.1 or WP_015235973.1.
- ATP [cytosol] + H2O [cytosol] + Phosphatidylglycerol (ditetradec-7-enoyl, n-C14:1) [cytosol] → ADP [cytosol] + H+ [cytosol] + Phosphate [cytosol] + Phosphatidylglycerol (ditetradec-7-enoyl, n-C14:1) [periplasm]. Phosphatidylglycerol transport via ABC system (n-C14:1, periplasm), encoded by WP_015234847.1 or WP_015235973.1.
- ATP [cytosol] + H2O [cytosol] + Phosphatidylglycerol (dihexadecanoyl, n-C16:0) [cytosol] → ADP [cytosol] + H+ [cytosol] + Phosphate [cytosol] + Phosphatidylglycerol (dihexadecanoyl, n-C16:0) [periplasm]. Phosphatidylglycerol transport via ABC system (n-C16:0, periplasm), encoded by WP_015234847.1 or WP_015235973.1.
- ATP [cytosol] + H2O [cytosol] + Phosphatidylglycerol (dihexadec-9-enoyl, n-C16:1) [cytosol] → ADP [cytosol] + H+ [cytosol] + Phosphate [cytosol] + Phosphatidylglycerol (dihexadec-9-enoyl, n-C16:1) [periplasm]. Phosphatidylglycerol transport via ABC system (n-C16:1, periplasm), encoded by WP_015234847.1 or WP_015235973.1.
- ATP [cytosol] + H2O [cytosol] + Phosphatidylglycerol (dioctadecanoyl, n-C18:0) [cytosol] → ADP [cytosol] + H+ [cytosol] + Phosphate [cytosol] + Phosphatidylglycerol (dioctadecanoyl, n-C18:0) [periplasm]. Phosphatidylglycerol transport via ABC system (n-C18:0, periplasm), encoded by WP_015234847.1 or WP_015235973.1.
- ATP [cytosol] + H2O [cytosol] + Phosphatidylglycerol (dioctadec-11-enoyl, n-C18:1) [cytosol] → ADP [cytosol] + H+ [cytosol] + Phosphate [cytosol] + Phosphatidylglycerol (dioctadec-11-enoyl, n-C18:1) [periplasm]. Phosphatidylglycerol transport via ABC system (n-C18:1, periplasm), encoded by WP_015234847.1 or WP_015235973.1.
- ATP [cytosol] + H2O [cytosol] + Phosphatidylglycerophosphate (didodecanoyl, n-C12:0) [cytosol] → ADP [cytosol] + H+ [cytosol] + Phosphate [cytosol] + Phosphatidylglycerophosphate (didodecanoyl, n-C12:0) [periplasm]. Phosphatidylglycerophosphate transport via ABC system (n-C12:0, periplasm), encoded by WP_015234847.1 or WP_015235973.1 or WP_015235974.1.
- ATP [cytosol] + H2O [cytosol] + Phosphatidylglycerophosphate (ditetradecanoyl, n-C14:0) [cytosol] → ADP [cytosol] + H+ [cytosol] + Phosphate [cytosol] + Phosphatidylglycerophosphate (ditetradecanoyl, n-C14:0) [periplasm]. Phosphatidylglycerophosphate transport via ABC system (n-C14:0, periplasm), encoded by WP_015234847.1 or WP_015235973.1.
- ATP [cytosol] + H2O [cytosol] + Phosphatidylglycerophosphate (ditetradec-7-enoyl, n-C14:1) [cytosol] → ADP [cytosol] + H+ [cytosol] + Phosphate [cytosol] + Phosphatidylglycerophosphate (ditetradec-7-enoyl, n-C14:1) [periplasm]. Phosphatidylglycerophosphate transport via ABC system (n-C14:1, periplasm), encoded by WP_015234847.1 or WP_015235973.1.
- ATP [cytosol] + H2O [cytosol] + Phosphatidylglycerophosphate (dihexadecanoyl, n-C16:0) [cytosol] → ADP [cytosol] + H+ [cytosol] + Phosphate [cytosol] + Phosphatidylglycerophosphate (dihexadecanoyl, n-C16:0) [periplasm]. Phosphatidylglycerophosphate transport via ABC system (n-C16:0, periplasm), encoded by WP_015234847.1 or WP_015235973.1 or WP_015235974.1.
- ATP [cytosol] + H2O [cytosol] + Phosphatidylglycerophosphate (dihexadec-9-enoyl, n-C16:1) [cytosol] → ADP [cytosol] + H+ [cytosol] + Phosphate [cytosol] + Phosphatidylglycerophosphate (dihexadec-9-enoyl, n-C16:1) [periplasm]. Phosphatidylglycerophosphate transport via ABC system (n-C16:1, periplasm), encoded by WP_015234847.1 or WP_015235973.1 or WP_015235974.1.
- ATP [cytosol] + H2O [cytosol] + Phosphatidylglycerophosphate (dioctadecanoyl, n-C18:0) [cytosol] → ADP [cytosol] + H+ [cytosol] + Phosphate [cytosol] + Phosphatidylglycerophosphate (dioctadecanoyl, n-C18:0) [periplasm]. Phosphatidylglycerophosphate transport via ABC system (n-C18:0, periplasm), encoded by WP_015234847.1 or WP_015235973.1 or WP_015235974.1.
- ATP [cytosol] + H2O [cytosol] + Phosphatidylglycerophosphate (dioctadec-11-enoyl, n-C18:1) [cytosol] → ADP [cytosol] + H+ [cytosol] + Phosphate [cytosol] + Phosphatidylglycerophosphate (dioctadec-11-enoyl, n-C18:1) [periplasm]. Phosphatidylglycerophosphate transport via ABC system (n-C18:1, periplasm), encoded by WP_015234847.1 or WP_015235973.1 or WP_015235974.1.
- 3 Sodium [periplasm] + Phosphate [periplasm] → 3 Sodium [cytosol] + Phosphate [cytosol]. Phosphate transport in via three Na+ symporter (periplasm), encoded by WP_015236211.1.
- H+ [periplasm] + Propionate (n-C3:0) [periplasm] → H+ [cytosol] + Propionate (n-C3:0) [cytosol]. H+/Propionate symporter (periplasm), encoded by WP_052326738.1.
- Sodium [periplasm] + Propionate (n-C3:0) [periplasm] → Sodium [cytosol] + Propionate (n-C3:0) [cytosol]. Na+/Propionate symporter (periplasm), encoded by WP_052326738.1.
- H+ [periplasm] + Pyruvate [periplasm] ⇌ H+ [cytosol] + Pyruvate [cytosol]. Pyruvate reversible transport via proton symport (periplasm), encoded by WP_052326738.1.
- Sodium [periplasm] + Pyruvate [periplasm] → Sodium [cytosol] + Pyruvate [cytosol]. Pyruvate transport via sodium symport, encoded by WP_052326738.1.
- ATP [cytosol] + H2O [cytosol] + D-Ribose [periplasm] → ADP [cytosol] + H+ [cytosol] + Phosphate [cytosol] + D-Ribose [cytosol]. D-ribose transport via ABC system (periplasm) (EC 3.6.3.17), encoded by WP_015234003.1 and WP_015235829.1 and WP_015235830.1.
- ATP [cytosol] + H2O [cytosol] + Salmochelin-S4 [cytosol] → ADP [cytosol] + H+ [cytosol] + Phosphate [cytosol] + Salmochelin-S4 [periplasm]. Salmochelin S4 transport via ABC system periplasm, encoded by WP_015236107.1.
- D-tartrate [periplasm] ⇌ D-tartrate [cytosol]. D Tartrate facilitated transport periplasm, no gene assigned.
- H+ [periplasm] + 4-Hydroxybenzoate [periplasm] ⇌ 4-Hydroxybenzoate [cytosol] + H+ [cytosol]. UHBZ1t LPAREN pp RPAREN, encoded by WP_015237117.1.
- ATP [cytosol] + H2O [cytosol] + L-Valine [periplasm] → ADP [cytosol] + H+ [cytosol] + Phosphate [cytosol] + L-Valine [cytosol]. L-valine transport via ABC system (periplasm), encoded by (WP_015234214.1 and WP_015234215.1 and WP_015234216.1 and WP_015234217.1 and WP_015235817.1) or (WP_015234215.1 and WP_015234216.1 and WP_015234217.1 and WP_015235068.1 and WP_083865808.1) or (WP_015234215.1 and WP_015234216.1 and WP_015234217.1 and WP_015235817.1 and WP_083865808.1) or (WP_015234217.1 and WP_015234218.1 and WP_015234767.1 and WP_015235070.1 and WP_015235820.1).
- H+ [periplasm] + L-Valine [periplasm] ⇌ H+ [cytosol] + L-Valine [cytosol]. L-valine reversible transport via proton symport (periplasm), no gene assigned.
- ATP [cytosol] + H2O [cytosol] + L-Lysine [periplasm] → ADP [cytosol] + H+ [cytosol] + L-Lysine [cytosol] + Phosphate [cytosol]. L-lysine transport via ABC system (periplasm) (EC 3.6.3.21), encoded by WP_015237355.1 and WP_083865837.1.
- L-Lysine [cytosol] + H+ [periplasm] → H+ [cytosol] + L-Lysine [periplasm]. L-lysine transport out via proton antiport (cytoplasm to periplasm), no gene assigned.
- ATP [cytosol] + H2O [cytosol] + L-Threonine [periplasm] → ADP [cytosol] + H+ [cytosol] + Phosphate [cytosol] + L-Threonine [cytosol]. L-threonine transport via ABC system (periplasm), encoded by (WP_015234214.1 and WP_015234215.1 and WP_015234216.1 and WP_015234217.1 and WP_015235817.1) or (WP_015234215.1 and WP_015234216.1 and WP_015234217.1 and WP_015235068.1 and WP_083865808.1) or (WP_015234215.1 and WP_015234216.1 and WP_015234217.1 and WP_015235817.1 and WP_083865808.1).
- L-Threonine [cytosol] + H+ [periplasm] → H+ [cytosol] + L-Threonine [periplasm]. L-threonine efflux transport via proton antiport (periplasm), encoded by WP_015234297.1.

Genes: WP_015237117.1, WP_015231370.1, WP_015235595.1, WP_052326738.1, WP_015237144.1, WP_015231597.1, WP_015231598.1, WP_015231599.1, WP_015231600.1, WP_015236708.1, WP_015235131.1, WP_015237514.1, WP_015234522.1, WP_015234659.1, WP_015235214.1, WP_015236868.1, WP_015237353.1, WP_015236867.1, WP_015236896.1, WP_015236897.1, WP_015236898.1, WP_015234864.1, WP_015234297.1, WP_015234214.1, WP_015234215.1, WP_015234216.1, WP_015234217.1, WP_015235817.1, WP_015235068.1, WP_083865808.1, WP_015234218.1, WP_015234767.1, WP_015235070.1, WP_015235820.1, WP_015236392.1, WP_015237355.1, WP_083865837.1, WP_015236131.1, WP_015234847.1, WP_015235973.1, WP_015235974.1, WP_015236211.1, WP_015234003.1, WP_015235829.1, WP_015235830.1, WP_015236107.1

Subsystem: Transport, Inner Membrane